Protoporphyrin-IX biosynthesis in Helicobacter cetorum MIT 99-5656

Class: Porphyrin-containing compound metabolism. Proteins placed by automatic annotation (unreviewed entries).

Sub-pathway: 5-aminolevulinate from L-glutamyl-tRNA(Glu)
Step 1 of 2: glutamyl-tRNA reductase (EC 1.2.1.70). Genes: hemA (HCD_06215, I0ETH6)
  (S)-4-amino-5-oxopentanoate + tRNA(Glu) + NADP(+) = L-glutamyl-tRNA(Glu) + NADPH + H(+) [RHEA:12344]
Step 2 of 2: glutamate-1-semialdehyde 2,1-aminomutase (EC 5.4.3.8). Genes: hemL (HCD_07150, I0EU04)
  (S)-4-amino-5-oxopentanoate = 5-aminolevulinate [RHEA:14265]

Sub-pathway: coproporphyrinogen-III from 5-aminolevulinate
Step 1 of 4: porphobilinogen synthase (EC 4.2.1.24). Genes: HCD_03110 (I0ERR9)
  2 5-aminolevulinate = porphobilinogen + 2 H2O + H(+) [RHEA:24064]
Step 2 of 4: hydroxymethylbilane synthase (EC 2.5.1.61). Genes: hemC (HCD_06205, I0ETH4)
  4 porphobilinogen + H2O = hydroxymethylbilane + 4 NH4(+) [RHEA:13185]
Step 3 of 4: uroporphyrinogen-III synthase (EC 4.2.1.75). Genes: hemD (HCD_07695, I0EUA7)
  hydroxymethylbilane = uroporphyrinogen III + H2O [RHEA:18965]
Step 4 of 4: uroporphyrinogen decarboxylase (EC 4.1.1.37). Genes: hemE (HCD_01235, I0EQR0)
  uroporphyrinogen III + 4 H(+) = coproporphyrinogen III + 4 CO2 [RHEA:19865]

Sub-pathway: protoporphyrinogen-IX from coproporphyrinogen-III (AdoMet route)
Step 1 of 1: coproporphyrinogen dehydrogenase (EC 1.3.98.3). Genes: HCD_05260 (I0ESY5)
  coproporphyrinogen III + 2 S-adenosyl-L-methionine = protoporphyrinogen IX + 2 5'-deoxyadenosine + 2 L-methionine + 2 CO2 [RHEA:15425]

Sub-pathway: protoporphyrin-IX from protoporphyrinogen-IX
Step 1 of 1. Genes: HCD_04360 (I0ESG7)
  protoporphyrinogen IX + 3 A = protoporphyrin IX + 3 AH2 [RHEA:62000]
